Organism: Citrus sinensis. Proteins placed by automatic annotation (unreviewed entries).

Sub-pathway: dUMP from dCTP (dUTP route)
Step 2 of 2: dUTP diphosphatase (EC 3.6.1.23). Genes: CISIN_1g029402mg (A0A067FFL0), CISIN_1g027765mg (A0A067GY38)
  dUTP + H2O = dUMP + diphosphate + H(+) [RHEA:10248]

Pathway: dUMP biosynthesis (pyrimidine metabolism) in Citrus sinensis.
